Spermidine biosynthesis in Nitrospira lenta

Class: Amine and polyamine biosynthesis. Proteins placed by automatic annotation (unreviewed entries).

Sub-pathway: spermidine from putrescine
Step 1 of 1: spermidine synthase (EC 2.5.1.16). Genes: speE (NITLEN_20482, A0A330L6N7)
  S-adenosyl 3-(methylsulfanyl)propylamine + putrescine = S-methyl-5'-thioadenosine + spermidine + H(+) [RHEA:12721]
